Pathway: Quorum sensing - Plantibacter sp. PA-3-X8
KEGG pathway plap02024
Organism: Plantibacter sp. PA-3-X8 (Prokaryotes > Bacteria > Actinomycetota > Plantibacter)
The steps and any description are KEGG's general ones. This genome's genes are matched to them by orthology.
Only part of this genome's gene assignments is listed here.
Class: Cellular Processes > Cellular community - prokaryotes

[Genes]
- EAO79_18610: hypothetical protein [K01114; EC 3.1.4.3]
- EAO79_06375: glycosyl hydrolase [K01218; EC 3.2.1.78]
- EAO79_14645: 3-deoxy-7-phosphoheptulonate synthase class II [K01626; EC 2.5.1.54]
- EAO79_05530: long-chain fatty acid--CoA ligase [K01897; EC 6.2.1.3]
- EAO79_12245: long-chain fatty acid--CoA ligase [K01897; EC 6.2.1.3]
- EAO79_14660: long-chain fatty acid--CoA ligase [K01897; EC 6.2.1.3]
- EAO79_15110: long-chain fatty acid--CoA ligase [K01897; EC 6.2.1.3]
- EAO79_09555: amino acid ABC transporter substrate-binding protein [K01999]
- EAO79_07340: ABC transporter ATP-binding protein [K02031]
- EAO79_07325: ABC transporter substrate-binding protein [K02035]
- EAO79_12530: ABC transporter substrate-binding protein [K02035]
- EAO79_07820: ABC transporter substrate-binding protein [K02055]
- secA (EAO79_16560): preprotein translocase subunit SecA [K03070; EC 7.4.2.8]
- secE (EAO79_00315): preprotein translocase subunit SecE [K03073]
- secG (EAO79_14130): preprotein translocase subunit SecG [K03075]
- secY (EAO79_09420): preprotein translocase subunit SecY [K03076]
- EAO79_11880: signal recognition particle protein [K03106; EC 3.6.5.4]
- ftsY (EAO79_11860): fused signal recognition particle receptor [K03110]
- yidC (EAO79_03685): membrane protein insertase YidC [K03217]
- EAO79_11060: ABC transporter ATP-binding protein [K10823]
- ribD (EAO79_17190): bifunctional diaminohydroxyphosphoribosylaminopyrimidine deaminase/5-amino-6-(5-phosphoribosylamino)uracil reductase RibD [K11752; EC 3.5.4.26, 1.1.1.193]
- EAO79_11405: chorismate-binding protein [K13063; EC 2.6.1.86]
- pdxH (EAO79_06655): pyridoxamine 5'-phosphate oxidase [K20262; EC 1.10.3.16]
